One carbon pool by folate - Natronomonas moolapensis
KEGG pathway nmo00670
Organism: Natronomonas moolapensis (Prokaryotes > Archaea > Methanobacteriota > Natronomonas)
Projected from a reference pathway through KEGG orthologs, so not all of it need apply to this organism.
Class: Metabolism > Metabolism of cofactors and vitamins

## C1-unit interconversion, prokaryotes (module M00140, partly present)
(1) Tetrahydrofolate <=> 5,10-Methylenetetrahydrofolate. 5,10-Methylenetetrahydrofolate + Glycine + H2O <=> Tetrahydrofolate + L-Serine (R00945, EC 2.1.2.1). Catalysed by glycine hydroxymethyltransferase: glyA (Nmlp_3079).
(2) 5,10-Methylenetetrahydrofolate <=> 5,10-Methenyltetrahydrofolate. 5,10-Methylenetetrahydrofolate + NADP+ <=> 5,10-Methenyltetrahydrofolate + NADPH (R01220, EC 1.5.1.5). Catalysed by methylenetetrahydrofolate dehydrogenase (NADP+) / methenyltetrahydrofolate cyclohydrolase: folD (Nmlp_3082).
(3) 5,10-Methenyltetrahydrofolate <=> 10-Formyltetrahydrofolate. 5,10-Methenyltetrahydrofolate + H2O <=> 10-Formyltetrahydrofolate + H+ (R01655, EC 3.5.4.9). Catalysed by methylenetetrahydrofolate dehydrogenase (NADP+) / methenyltetrahydrofolate cyclohydrolase: folD.
(4) 10-Formyltetrahydrofolate <=> Tetrahydrofolate. Reaction R00943. No gene is listed for this step.

## Methionine degradation (module M00035, partly present)
(1) L-Methionine => S-Adenosyl-L-methionine. Orthophosphate + Diphosphate + S-Adenosyl-L-methionine <=> ATP + L-Methionine + H2O (R00177, EC 2.5.1.6). Catalysed by S-adenosylmethionine synthetase: mat (Nmlp_1344).
(2) S-Adenosyl-L-methionine => S-Adenosyl-L-homocysteine. S-Adenosyl-L-methionine + DNA cytosine <=> S-Adenosyl-L-homocysteine + 5-Methylcytosine in DNA (R04858, EC 2.1.1.37). Catalysed by DNA (cytosine-5)-methyltransferase 1: Nmlp_2178, Nmlp_2180.
(3) S-Adenosyl-L-homocysteine => L-Homocysteine. S-Adenosyl-L-homocysteine + H2O <=> Adenosine + L-Homocysteine (R00192, EC 3.13.2.1). Catalysed by adenosylhomocysteinase: ahcY (Nmlp_1573).
(4) L-Serine + L-Homocysteine => L-Cystathionine. Reaction R01290. No gene is listed for this step.

## Further reactions
  Tetrahydrofolate <=> 5,10-Methylenetetrahydrofolate. [Protein]-S8-aminomethyldihydrolipoyllysine + Tetrahydrofolate <=> Dihydrolipoylprotein + 5,10-Methylenetetrahydrofolate + Ammonia (R04125, EC 2.1.2.10). Catalysed by glycine cleavage system T protein (aminomethyltransferase): gcvT (Nmlp_3564).
  5,10-Methylenetetrahydrofolate <=> Dihydrofolate. dUMP + 5,10-Methylenetetrahydrofolate <=> Dihydrofolate + dTMP (R02101, EC 2.1.1.45). Catalysed by thymidylate synthase: hts (Nmlp_2594).
  Dihydrofolate <=> Tetrahydrofolate. Tetrahydrofolate + NAD+ <=> Dihydrofolate + NADH + H+ (R00936, EC 1.5.1.3). Catalysed by dihydrofolate reductase: folA2 (Nmlp_1535), folA1 (Nmlp_2593).
  Dihydrofolate <=> Tetrahydrofolate. Tetrahydrofolate + NADP+ <=> Dihydrofolate + NADPH + H+ (R00939, EC 1.5.1.3). Catalysed by dihydrofolate reductase: folA2, folA1.
  5,10-Methenyltetrahydrofolate => Folinic acid. Folinic acid <=> 5,10-Methenyltetrahydrofolate + H2O (R02300, EC 2.1.2.10). Catalysed by glycine cleavage system T protein (aminomethyltransferase): gcvT.
  Folinic acid => 5,10-Methenyltetrahydrofolate. ATP + Folinic acid + H+ <=> ADP + Orthophosphate + 5,10-Methenyltetrahydrofolate (R02301, EC 6.3.3.2). Catalysed by 5-formyltetrahydrofolate cyclo-ligase: Nmlp_3814.
  5,10-Methenyltetrahydrofolate => Tetrahydrofolate. 5'-Phosphoribosylglycinamide + 5,10-Methenyltetrahydrofolate + H2O <=> 5'-Phosphoribosyl-N-formylglycinamide + Tetrahydrofolate (R04326, EC 2.1.2.2). Catalysed by phosphoribosylglycinamide/phosphoribosylaminoimidazolecarboxamide formyltransferase: purNH (Nmlp_2999).
  10-Formyltetrahydrofolate => Tetrahydrofolate. 10-Formyltetrahydrofolate + H2O <=> Formate + Tetrahydrofolate (R00944, EC 3.5.1.10). Catalysed by formyltetrahydrofolate deformylase: purU (Nmlp_1672).
  10-Formyltetrahydrofolate <=> Tetrahydrofolate. 10-Formyltetrahydrofolate + 5'-Phosphoribosylglycinamide <=> Tetrahydrofolate + 5'-Phosphoribosyl-N-formylglycinamide (R04325, EC 2.1.2.2). Catalysed by phosphoribosylglycinamide/phosphoribosylaminoimidazolecarboxamide formyltransferase: purNH.
  10-Formyltetrahydrofolate <=> Tetrahydrofolate. 10-Formyltetrahydrofolate + 1-(5'-Phosphoribosyl)-5-amino-4-imidazolecarboxamide <=> Tetrahydrofolate + 1-(5'-Phosphoribosyl)-5-formamido-4-imidazolecarboxamide (R04560, EC 2.1.2.3). Catalysed by phosphoribosylglycinamide/phosphoribosylaminoimidazolecarboxamide formyltransferase: purNH.
  Folate => Tetrahydrofolate. Tetrahydrofolate + 2 NAD+ <=> Folate + 2 NADH + 2 H+ (R00937, EC 1.5.1.3). Catalysed by dihydrofolate reductase: folA2, folA1.
  Folate => Tetrahydrofolate. Tetrahydrofolate + 2 NADP+ <=> Folate + 2 NADPH + 2 H+ (R00940, EC 1.5.1.3). Catalysed by dihydrofolate reductase: folA2, folA1.
  Folate <=> Dihydrofolate. Dihydrofolate + NAD+ <=> Folate + NADH + H+ (R02235, EC 1.5.1.3). Catalysed by dihydrofolate reductase: folA2, folA1.
  Folate <=> Dihydrofolate. Dihydrofolate + NADP+ <=> Folate + NADPH + H+ (R02236, EC 1.5.1.3). Catalysed by dihydrofolate reductase: folA2, folA1.

## Other genes on the map
  lpdA1 (Nmlp_2291): dihydrolipoyl dehydrogenase [K00382; EC 1.8.1.4]
  gcvH (Nmlp_2988): glycine cleavage system protein H [K02437]
